Porphyrin metabolism - Roseovarius sp. AK1035
KEGG pathway rok00860
Organism: Roseovarius sp. AK1035 (Prokaryotes > Bacteria > Alphaproteobacteria > Roseovarius)
Projected from a reference pathway through KEGG orthologs, so not all of it need apply to this organism.
Class: Metabolism > Metabolism of cofactors and vitamins

## Cobalamin biosynthesis, cobyrinate a,c-diamide => cobalamin (module M00122, complete in this genome)
Step 1: Cob(II)yrinate a,c diamide => Adenosyl cobyrinate a,c diamide. 2 ATP + 2 Cob(II)yrinate a,c diamide + [Reduced NADPH---hemoprotein reductase] <=> 2 Triphosphate + 2 Adenosyl cobyrinate a,c diamide + [Oxidized NADPH---hemoprotein reductase] (R12184, EC 2.5.1.17). Catalysed by cob(I)alamin adenosyltransferase: RAK1035_2137; cob(I)alamin adenosyltransferase: RAK1035_1685.
Step 2: Adenosyl cobyrinate a,c diamide => Adenosyl cobyrinate hexaamide. Adenosyl cobyrinate a,c diamide + 4 L-Glutamine + 4 ATP + 4 H2O <=> Adenosyl cobyrinate hexaamide + 4 L-Glutamate + 4 Orthophosphate + 4 ADP (R05225, EC 6.3.5.10). Catalysed by adenosylcobyric acid synthase: RAK1035_2786.
Step 3: Adenosyl cobyrinate hexaamide => Adenosyl cobinamide. ATP + Adenosyl cobyrinate hexaamide + (R)-1-Aminopropan-2-ol <=> ADP + Orthophosphate + Adenosyl cobinamide (R07302, EC 6.3.1.10). Catalysed by cobalamin biosynthesis protein CobC: RAK1035_3722; adenosylcobinamide-phosphate synthase: RAK1035_3723.
Step 4: Adenosyl cobinamide => Adenosyl cobinamide phosphate. Adenosyl cobinamide + ATP <=> Adenosyl cobinamide phosphate + ADP (R05221, EC 2.7.1.156). Catalysed by adenosylcobinamide kinase / adenosylcobinamide-phosphate guanylyltransferase: RAK1035_0184. Alternatively: Adenosyl cobinamide + GTP <=> Adenosyl cobinamide phosphate + GDP (R06558, EC 2.7.1.156). Catalysed by adenosylcobinamide kinase / adenosylcobinamide-phosphate guanylyltransferase: RAK1035_0184.
- Alternative to steps 3-4: Adenosyl cobyrinate hexaamide => Adenosyl cobinamide phosphate. Adenosyl cobyrinate hexaamide + D-1-Aminopropan-2-ol O-phosphate + ATP <=> Adenosyl cobinamide phosphate + ADP + Orthophosphate (R06529, EC 6.3.1.10). Catalysed by cobalamin biosynthesis protein CobC: RAK1035_3722; adenosylcobinamide-phosphate synthase: RAK1035_3723.
Step 5: Adenosyl cobinamide phosphate => Adenosine-GDP-cobinamide. Adenosyl cobinamide phosphate + GTP <=> Adenosine-GDP-cobinamide + Diphosphate (R05222, EC 2.7.7.62). Catalysed by adenosylcobinamide kinase / adenosylcobinamide-phosphate guanylyltransferase: RAK1035_0184.
Step 6: New starting compound: Dimethylbenzimidazole => N1-(5-Phospho-alpha-D-ribosyl)-5,6-dimethylbenzimidazole. Nicotinate D-ribonucleotide + Dimethylbenzimidazole <=> Nicotinate + N1-(5-Phospho-alpha-D-ribosyl)-5,6-dimethylbenzimidazole + H+ (R04148, EC 2.4.2.21). Catalysed by nicotinate-nucleotide--dimethylbenzimidazole phosphoribosyltransferase: RAK1035_0069.
Step 7: N1-(5-Phospho-alpha-D-ribosyl)-5,6-dimethylbenzimidazole => alpha-Ribazole. N1-(5-Phospho-alpha-D-ribosyl)-5,6-dimethylbenzimidazole + H2O <=> alpha-Ribazole + Orthophosphate (R04594, EC 3.1.3.73). Catalysed by alpha-ribazole phosphatase: RAK1035_0183.
Step 8: Adenosine-GDP-cobinamide + alpha-Ribazole => Cobamide coenzyme. Cobamide coenzyme + GMP <=> Adenosine-GDP-cobinamide + alpha-Ribazole (R05223, EC 2.7.8.26). Catalysed by adenosylcobinamide-GDP ribazoletransferase: RAK1035_0070.

## Cobalamin biosynthesis, anaerobic, uroporphyrinogen III => sirohydrochlorin => cobyrinate a,c-diamide (module M00924, partly present)
Step 1: Uroporphyrinogen III => Precorrin 2. 2 S-Adenosyl-L-methionine + Uroporphyrinogen III <=> 2 S-Adenosyl-L-homocysteine + Precorrin 2 (R03194, EC 2.1.1.107). Catalysed by uroporphyrin-III C-methyltransferase / precorrin-2 dehydrogenase / sirohydrochlorin ferrochelatase: RAK1035_3232; uroporphyrin-III C-methyltransferase: RAK1035_3507.
Step 2: Precorrin 2 => Sirohydrochlorin. Precorrin 2 + NAD+ <=> Sirohydrochlorin + NADH + H+ (R03947, EC 1.3.1.76). Catalysed by uroporphyrin-III C-methyltransferase / precorrin-2 dehydrogenase / sirohydrochlorin ferrochelatase: RAK1035_3232.
Step 3: Sirohydrochlorin => Cobalt-sirohydrochlorin. Sirohydrochlorin + Cobalt ion <=> Cobalt-sirohydrochlorin + 2 H+ (R05807, EC 4.99.1.3). Catalysed by sirohydrochlorin cobaltochelatase: RAK1035_1946.
Step 4: Cobalt-sirohydrochlorin => Cobalt-factor III. Cobalt-sirohydrochlorin + S-Adenosyl-L-methionine <=> Cobalt-factor III + S-Adenosyl-L-homocysteine (R05808, EC 2.1.1.151). Catalysed by precorrin-2/cobalt-factor-2 C20-methyltransferase: RAK1035_1949.
Step 5: Cobalt-factor III => Cobalt-precorrin 4. S-Adenosyl-L-methionine + Cobalt-factor III + Reduced acceptor <=> S-Adenosyl-L-homocysteine + Cobalt-precorrin 4 + Acceptor (R11580, EC 2.1.1.272). Catalysed by cobalt-precorrin 5A hydrolase / cobalt-factor III methyltransferase / precorrin-3B C17-methyltransferase: RAK1035_1950.
Step 6: Cobalt-precorrin 4 => Cobalt-precorrin 5A. Cobalt-precorrin 4 + S-Adenosyl-L-methionine <=> Cobalt-precorrin 5A + S-Adenosyl-L-homocysteine (R05810, EC 2.1.1.271). Catalysed by precorrin-4/cobalt-precorrin-4 C11-methyltransferase: RAK1035_1951.
Step 7: Cobalt-precorrin 5A => Cobalt-precorrin 5B. Cobalt-precorrin 5A + H2O <=> Cobalt-precorrin 5B + Acetaldehyde (R07772, EC 3.7.1.12). Catalysed by cobalt-precorrin 5A hydrolase / cobalt-factor III methyltransferase / precorrin-3B C17-methyltransferase: RAK1035_1950.
Step 8: Cobalt-precorrin 5B => Cobalt-precorrin 6. Cobalt-precorrin 5B + S-Adenosyl-L-methionine <=> Cobalt-precorrin 6 + S-Adenosyl-L-homocysteine (R07773, EC 2.1.1.195). Catalysed by cobalt-precorrin-5B (C1)-methyltransferase: RAK1035_3686.
Step 9: Cobalt-precorrin 6 => Cobalt-dihydro-precorrin 6. Cobalt-precorrin 6 + NADH + H+ <=> Cobalt-dihydro-precorrin 6 + NAD+ (R05812, EC 1.3.1.106). Catalysed by precorrin-6A/cobalt-precorrin-6A reductase: RAK1035_3685.
Step 10: Cobalt-dihydro-precorrin 6 => Cobalt-precorrin 7. Cobalt-dihydro-precorrin 6 + S-Adenosyl-L-methionine <=> Cobalt-precorrin 7 + S-Adenosyl-L-homocysteine + CO2 (R07774, EC 2.1.1.196). Catalysed by precorrin-6B C5,15-methyltransferase / cobalt-precorrin-6B C5,C15-methyltransferase: RAK1035_1948.
Step 11: Cobalt-precorrin 7 => Cobalt-precorrin 8. Cobalt-precorrin 7 + S-Adenosyl-L-methionine <=> Cobalt-precorrin 8 + S-Adenosyl-L-homocysteine (R07775, EC 2.1.1.289). Catalysed by precorrin-6B C5,15-methyltransferase / cobalt-precorrin-6B C5,C15-methyltransferase: RAK1035_1948.
Step 12: Cobalt-precorrin 8 <=> Cobyrinate (R05814, EC 5.4.99.60). Catalysed by precorrin-8X/cobalt-precorrin-8 methylmutase: RAK1035_1947.
Step 13: Cobyrinate => Cob(II)yrinate a,c diamide. Cobyrinate + 2 L-Glutamine + 2 ATP + 2 H2O <=> Cob(II)yrinate a,c diamide + 2 L-Glutamate + 2 ADP + 2 Orthophosphate (R05815, EC 6.3.5.11). Catalysed by cobyrinic acid a,c-diamide synthase: RAK1035_3508.

## Heme biosynthesis, plants and bacteria, glutamate => heme (module M00121, partly present)
Step 1: L-Glutamate => L-Glutamyl-tRNA(Glu). tRNA(Glu) + L-Glutamate + ATP <=> L-Glutamyl-tRNA(Glu) + Diphosphate + AMP (R05578, EC 6.1.1.17). Catalysed by glutamyl-tRNA synthetase: RAK1035_2521, RAK1035_3375.
Step 2: L-Glutamyl-tRNA(Glu) => (S)-4-Amino-5-oxopentanoate. Reaction R04109. No gene is listed for this step.
Step 3: (S)-4-Amino-5-oxopentanoate => 5-Aminolevulinate. 5-Aminolevulinate <=> (S)-4-Amino-5-oxopentanoate (R02272, EC 5.4.3.8). Catalysed by glutamate-1-semialdehyde 2,1-aminomutase: RAK1035_1565.
Step 4: 5-Aminolevulinate => Porphobilinogen. 2 5-Aminolevulinate <=> Porphobilinogen + 2 H2O (R00036, EC 4.2.1.24). Catalysed by porphobilinogen synthase: RAK1035_3542.
Step 5: Porphobilinogen => Hydroxymethylbilane. 4 Porphobilinogen + H2O <=> Hydroxymethylbilane + 4 Ammonia (R00084, EC 2.5.1.61). Catalysed by hydroxymethylbilane synthase: RAK1035_3582.
Step 6: Hydroxymethylbilane => Uroporphyrinogen III. Hydroxymethylbilane <=> Uroporphyrinogen III + H2O (R03165, EC 4.2.1.75). Catalysed by uroporphyrinogen-III synthase: RAK1035_1075.
Step 7: Uroporphyrinogen III => Coproporphyrinogen III. Uroporphyrinogen III <=> Coproporphyrinogen III + 4 CO2 (R03197, EC 4.1.1.37). Catalysed by uroporphyrinogen decarboxylase: RAK1035_3581.
Step 8: Coproporphyrinogen III => Protoporphyrinogen IX. Coproporphyrinogen III + Oxygen <=> Protoporphyrinogen IX + 2 CO2 + 2 H2O (R03220, EC 1.3.3.3). Catalysed by coproporphyrinogen III oxidase: RAK1035_0581. Alternatively: Coproporphyrinogen III + 2 S-Adenosyl-L-methionine <=> Protoporphyrinogen IX + 2 CO2 + 2 L-Methionine + 2 5'-Deoxyadenosine (R06895, EC 1.3.98.3). Catalysed by oxygen-independent coproporphyrinogen III oxidase: RAK1035_1659.
Step 9: Protoporphyrinogen IX => Protoporphyrin. Protoporphyrinogen IX + 3 Acceptor <=> Protoporphyrin + 3 Reduced acceptor (R12605, EC 1.3.99.-). Catalysed by protoporphyrinogen IX oxidase: RAK1035_1121.
Step 10: Protoporphyrin => Heme. Protoporphyrin + Fe2+ <=> Heme + 2 H+ (R00310, EC 4.98.1.1). Catalysed by protoporphyrin/coproporphyrin ferrochelatase: RAK1035_1088.

## Cobalamin biosynthesis, aerobic, uroporphyrinogen III => precorrin 2 => cobyrinate a,c-diamide (module M00925, partly present)
Step 1: Uroporphyrinogen III => Precorrin 2. Reaction R03194 (RAK1035_3232, RAK1035_3507), as in step 1 of module M00924.
Step 2: Precorrin 2 => Precorrin 3A. S-Adenosyl-L-methionine + Precorrin 2 <=> S-Adenosyl-L-homocysteine + Precorrin 3A + H+ (R03948, EC 2.1.1.130). Catalysed by precorrin-2/cobalt-factor-2 C20-methyltransferase: RAK1035_1949.
Step 3: Precorrin 3A => Precorrin 3B. Reaction R05217. No gene is listed for this step.
Step 4: Precorrin 3B => Precorrin 4. S-Adenosyl-L-methionine + Precorrin 3B <=> S-Adenosyl-L-homocysteine + Precorrin 4 (R05180, EC 2.1.1.131). Catalysed by cobalt-precorrin 5A hydrolase / cobalt-factor III methyltransferase / precorrin-3B C17-methyltransferase: RAK1035_1950.
Step 5: Precorrin 4 => Precorrin 5. S-Adenosyl-L-methionine + Precorrin 4 <=> S-Adenosyl-L-homocysteine + Precorrin 5 (R05181, EC 2.1.1.133). Catalysed by precorrin-4/cobalt-precorrin-4 C11-methyltransferase: RAK1035_1951.
Step 6: Precorrin 5 => Precorrin 6X. Reaction R05219. No gene is listed for this step.
Step 7: Precorrin 6X => Precorrin 6Y. Precorrin 6Y + NADP+ <=> Precorrin 6X + NADPH + H+ (R05150, EC 1.3.1.54). Catalysed by precorrin-6A/cobalt-precorrin-6A reductase: RAK1035_3685.
Step 8: Precorrin 6Y => Precorrin 8X. 2 S-Adenosyl-L-methionine + Precorrin 6Y <=> 2 S-Adenosyl-L-homocysteine + Precorrin 8X + CO2 (R05149, EC 2.1.1.132). Catalysed by precorrin-6B C5,15-methyltransferase / cobalt-precorrin-6B C5,C15-methyltransferase: RAK1035_1948.
Step 9: Precorrin 8X <=> Hydrogenobyrinate (R05177, EC 5.4.99.61). Catalysed by precorrin-8X/cobalt-precorrin-8 methylmutase: RAK1035_1947.
Step 10: Hydrogenobyrinate => Hydrogenobyrinate a,c diamide. Hydrogenobyrinate + 2 L-Glutamine + 2 ATP + 2 H2O <=> Hydrogenobyrinate a,c diamide + 2 Orthophosphate + 2 L-Glutamate + 2 ADP (R05224, EC 6.3.5.9). Catalysed by cobyrinic acid a,c-diamide synthase: RAK1035_3508.
Step 11: Hydrogenobyrinate a,c diamide => Cob(II)yrinate a,c diamide. Hydrogenobyrinate a,c diamide + Cobalt ion + ATP + H2O <=> Cob(II)yrinate a,c diamide + Orthophosphate + ADP + H+ (R05227, EC 6.6.1.2). Catalysed by cobaltochelatase CobN: RAK1035_0890; cobaltochelatase CobS: RAK1035_2356; cobaltochelatase CobT: RAK1035_2355.

## Further reactions
- Coproporphyrin III => Fe-coproporphyrin III. Fe-coproporphyrin III + 2 H+ <=> Coproporphyrin III + Fe2+ (R11329, EC 4.99.1.9). Catalysed by protoporphyrin/coproporphyrin ferrochelatase: RAK1035_1088.
- Glycine => 5-Aminolevulinate. Succinyl-CoA + Glycine <=> 5-Aminolevulinate + CoA + CO2 (R00830, EC 2.3.1.37). Catalysed by 5-aminolevulinate synthase: RAK1035_3652, RAK1035_3763.
- Sirohydrochlorin => Siroheme. Siroheme + 2 H+ <=> Fe2+ + Sirohydrochlorin (R02864, EC 4.99.1.4). Catalysed by uroporphyrin-III C-methyltransferase / precorrin-2 dehydrogenase / sirohydrochlorin ferrochelatase: RAK1035_3232.
- Cob(I)yrinate a,c diamide => Adenosyl cobyrinate a,c diamide. Cob(I)yrinate a,c diamide + ATP <=> Adenosyl cobyrinate a,c diamide + Triphosphate (R05220, EC 2.5.1.17). Catalysed by cob(I)alamin adenosyltransferase: RAK1035_2137; cob(I)alamin adenosyltransferase: RAK1035_1685.
- Uroporphyrinogen I => Coproporphyrinogen I. Uroporphyrinogen I <=> Coproporphyrinogen I + 4 CO2 (R04972, EC 4.1.1.37). Catalysed by uroporphyrinogen decarboxylase: RAK1035_3581.
- Protoporphyrin => Magnesium protoporphyrin. ATP + Protoporphyrin + Magnesium cation + H2O <=> ADP + Orthophosphate + Magnesium protoporphyrin + 2 H+ (R03877, EC 6.6.1.1). Catalysed by magnesium chelatase subunit H: RAK1035_3753; magnesium chelatase subunit I: RAK1035_2724.
- Magnesium protoporphyrin => Magnesium protoporphyrin monomethyl ester. S-Adenosyl-L-methionine + Magnesium protoporphyrin <=> S-Adenosyl-L-homocysteine + Magnesium protoporphyrin monomethyl ester (R04237, EC 2.1.1.11). Catalysed by magnesium-protoporphyrin O-methyltransferase: RAK1035_3755.
- Magnesium protoporphyrin monomethyl ester => 13(1)-Hydroxy-magnesium-protoporphyrin IX 13-monomethyl ester. Magnesium protoporphyrin monomethyl ester + NADPH + H+ + Oxygen <=> 13(1)-Hydroxy-magnesium-protoporphyrin IX 13-monomethyl ester + NADP+ + H2O (R06265, EC 1.14.13.81). Catalysed by magnesium-protoporphyrin IX monomethyl ester (oxidative) cyclase: RAK1035_3761.
- 13(1)-Hydroxy-magnesium-protoporphyrin IX 13-monomethyl ester => 13(1)-Oxo-magnesium-protoporphyrin IX 13-monomethyl ester. 13(1)-Hydroxy-magnesium-protoporphyrin IX 13-monomethyl ester + NADPH + H+ + Oxygen <=> 13(1)-Oxo-magnesium-protoporphyrin IX 13-monomethyl ester + NADP+ + 2 H2O (R06266, EC 1.14.13.81). Catalysed by magnesium-protoporphyrin IX monomethyl ester (oxidative) cyclase: RAK1035_3761.
- 13(1)-Oxo-magnesium-protoporphyrin IX 13-monomethyl ester => Divinylprotochlorophyllide. 13(1)-Oxo-magnesium-protoporphyrin IX 13-monomethyl ester + NADPH + H+ + Oxygen <=> Divinylprotochlorophyllide + NADP+ + 2 H2O (R06267, EC 1.14.13.81). Catalysed by magnesium-protoporphyrin IX monomethyl ester (oxidative) cyclase: RAK1035_3761.
- Divinylprotochlorophyllide => Protochlorophyllide. Divinylprotochlorophyllide + 2 H+ <=> Protochlorophyllide (R06271). Catalysed by divinyl protochlorophyllide a 8-vinyl-reductase: RAK1035_0540.
- Chlorophyllide => Chlorophyll a. Chlorophyllide + Phytyl diphosphate <=> Chlorophyll a + Diphosphate (R06284, EC 2.5.1.62). Catalysed by chlorophyll/bacteriochlorophyll a synthase: RAK1035_3747.
- Chlorophyllide => 3-Vinylbacteriochlorophyllide a. Chlorophyllide + 2 Reduced ferredoxin + ATP + H2O + 2 H+ <=> 3-Vinylbacteriochlorophyllide a + 2 Oxidized ferredoxin + ADP + Orthophosphate (R09053, EC 1.3.7.15). Catalysed by 3,8-divinyl chlorophyllide a/chlorophyllide a reductase subunit X: RAK1035_3774; 3,8-divinyl chlorophyllide a/chlorophyllide a reductase subunit Y: RAK1035_3772; 3,8-divinyl chlorophyllide a/chlorophyllide a reductase subunit Z: RAK1035_3771.
- 3-Vinylbacteriochlorophyllide a => 3-Hydroxyethylbacteriochlorophyllide a. 3-Vinylbacteriochlorophyllide a + H2O <=> 3-Hydroxyethylbacteriochlorophyllide a (R09054, EC 4.2.1.165). Catalysed by 3-vinyl bacteriochlorophyllide hydratase: RAK1035_3750.
- Bacteriochlorophyllide b => Geranylgeranyl bacteriochlorophyllide b. Bacteriochlorophyllide b + Geranylgeranyl diphosphate <=> Geranylgeranyl bacteriochlorophyllide b + Diphosphate (R11517, EC 2.5.1.133). Catalysed by chlorophyll/bacteriochlorophyll a synthase: RAK1035_3747.
- Geranylgeranyl bacteriochlorophyllide b => Bacteriochlorophyll b. Geranylgeranyl bacteriochlorophyllide b + 3 NADPH + 3 H+ <=> Bacteriochlorophyll b + 3 NADP+ (R11518, EC 1.3.1.111). Catalysed by geranylgeranyl diphosphate/geranylgeranyl-bacteriochlorophyllide a reductase: RAK1035_3745.
- Bacteriochlorophyllide a => Geranylgeranyl bacteriochlorophyllide a. Geranylgeranyl diphosphate + Bacteriochlorophyllide a <=> Geranylgeranyl bacteriochlorophyllide a + Diphosphate (R11514, EC 2.5.1.133). Catalysed by chlorophyll/bacteriochlorophyll a synthase: RAK1035_3747.
- Geranylgeranyl bacteriochlorophyllide a => Bacteriochlorophyll a. Bacteriochlorophyll a + 3 NADP+ <=> Geranylgeranyl bacteriochlorophyllide a + 3 NADPH + 3 H+ (R11226, EC 1.3.1.111). Catalysed by geranylgeranyl diphosphate/geranylgeranyl-bacteriochlorophyllide a reductase: RAK1035_3745.
- Chlorophyllide => 3-Hydroxyethylchlorophyllide a. Chlorophyllide + H2O <=> 3-Hydroxyethylchlorophyllide a (R09059, EC 4.2.1.165). Catalysed by 3-vinyl bacteriochlorophyllide hydratase: RAK1035_3750.
- 3-Hydroxyethylchlorophyllide a => 3-Hydroxyethylbacteriochlorophyllide a. 3-Hydroxyethylchlorophyllide a + 2 Reduced ferredoxin + ATP + H2O + 2 H+ <=> 3-Hydroxyethylbacteriochlorophyllide a + 2 Oxidized ferredoxin + ADP + Orthophosphate (R09060, EC 1.3.7.15). Catalysed by 3,8-divinyl chlorophyllide a/chlorophyllide a reductase subunit X: RAK1035_3774; 3,8-divinyl chlorophyllide a/chlorophyllide a reductase subunit Y: RAK1035_3772; 3,8-divinyl chlorophyllide a/chlorophyllide a reductase subunit Z: RAK1035_3771.
- Chlorophyllide b => Chlorophyll b. Chlorophyllide b + Phytyl diphosphate <=> Chlorophyll b + Diphosphate (R09067, EC 2.5.1.62). Catalysed by chlorophyll/bacteriochlorophyll a synthase: RAK1035_3747.
- Protochlorophyllide => Chlorophyllide. Chlorophyllide + Oxidized ferredoxin + 2 ADP + 2 Orthophosphate <=> Protochlorophyllide + Reduced ferredoxin + 2 ATP + 2 H2O (R06282, EC 1.3.7.7). Catalysed by light-independent protochlorophyllide reductase subunit L: RAK1035_3754; light-independent protochlorophyllide reductase subunit N: RAK1035_3751.
- Divinyl chlorophyllide a => Chlorophyllide. Divinyl chlorophyllide a + NADPH + H+ <=> Chlorophyllide + NADP+ (R06272, EC 1.3.1.75). Catalysed by divinyl chlorophyllide a 8-vinyl-reductase: RAK1035_0027.
- Divinylprotochlorophyllide => Protochlorophyllide. Divinylprotochlorophyllide + NADPH + H+ <=> Protochlorophyllide + NADP+ (R06896, EC 1.3.1.75). Catalysed by divinyl chlorophyllide a 8-vinyl-reductase: RAK1035_0027.
- 13(1)-Oxo-magnesium-protoporphyrin IX 13-monomethyl ester => Divinylprotochlorophyllide. 13(1)-Oxo-magnesium-protoporphyrin IX 13-monomethyl ester + S-Adenosyl-L-methionine <=> Divinylprotochlorophyllide + 5'-Deoxyadenosine + L-Methionine (R06270, EC 1.21.98.3). Catalysed by anaerobic magnesium-protoporphyrin IX monomethyl ester cyclase: RAK1035_0539.
- 13(1)-Hydroxy-magnesium-protoporphyrin IX 13-monomethyl ester => 13(1)-Oxo-magnesium-protoporphyrin IX 13-monomethyl ester. 13(1)-Hydroxy-magnesium-protoporphyrin IX 13-monomethyl ester + S-Adenosyl-L-methionine <=> 13(1)-Oxo-magnesium-protoporphyrin IX 13-monomethyl ester + 5'-Deoxyadenosine + L-Methionine (R06269, EC 1.21.98.3). Catalysed by anaerobic magnesium-protoporphyrin IX monomethyl ester cyclase: RAK1035_0539.
- Magnesium protoporphyrin monomethyl ester => 13(1)-Hydroxy-magnesium-protoporphyrin IX 13-monomethyl ester. Magnesium protoporphyrin monomethyl ester + S-Adenosyl-L-methionine + H2O <=> 13(1)-Hydroxy-magnesium-protoporphyrin IX 13-monomethyl ester + 5'-Deoxyadenosine + L-Methionine (R06268, EC 1.21.98.3). Catalysed by anaerobic magnesium-protoporphyrin IX monomethyl ester cyclase: RAK1035_0539.
- Fe2+ => Fe3+. Oxygen + 4 Fe2+ + 4 H+ <=> 4 Fe3+ + 2 H2O (R00078, EC 1.16.3.1). Catalysed by bacterioferritin: RAK1035_0028.
- Heme => Heme O. Heme + H2O + trans,trans-Farnesyl diphosphate <=> Heme O + Diphosphate (R07411, EC 2.5.1.141). Catalysed by heme o synthase: RAK1035_0310.
- Cob(I)alamin => Cobamide coenzyme. ATP + Cob(I)alamin <=> Triphosphate + Cobamide coenzyme (R01492, EC 2.5.1.17). Catalysed by cob(I)alamin adenosyltransferase: RAK1035_2137; cob(I)alamin adenosyltransferase: RAK1035_1685.
- Cobinamide => Adenosyl cobinamide. ATP + Cobinamide <=> Triphosphate + Adenosyl cobinamide (R07268, EC 2.5.1.17). Catalysed by cob(I)alamin adenosyltransferase: RAK1035_2137; cob(I)alamin adenosyltransferase: RAK1035_1685.

## Other genes on the map
- RAK1035_3555: Heme
- RAK1035_2723: Protoporphyrin IX Mg-chelatase subunit
- [EC:6.6.1.1]
- RAK1035_3752: Light-independent protochlorophyllide reductase subunit
- RAK1035_3775: 2-desacetyl-2-hydroxyethyl bacteriochlorophyllide

## Modules complete in this genome
- Cobalamin biosynthesis, cobyrinate a,c-diamide => cobalamin (M00122)
